Prephenate biosynthesis in Ezakiella coagulans

Class: Metabolic intermediate biosynthesis. Proteins placed by automatic annotation (unreviewed entries).

Sub-pathway: prephenate from chorismate
Step 1 of 1: chorismate mutase (EC 5.4.99.5). Genes: C7381_10665 (A0A2U1E2Y0)
  chorismate = prephenate [RHEA:13897]
